# Lacrimispora sinapis JR3

Carbohydrate-active enzymes of this genome, by CAZy family (locus or protein name [GenBank protein]).
Taxonomy ID: 3111456
Lineage: cellular organisms; Bacteria; Bacillati; Bacillota; Clostridia; Lachnospirales; Lachnospiraceae; Lacrimispora
Glycoside Hydrolases (GH) in 71 proteins; GlycosylTransferases (GT) in 41 proteins; Polysaccharide Lyases (PL) in 8 proteins; Carbohydrate Esterases (CE) in 12 proteins; Carbohydrate-Binding Modules (CBM) in 16 proteins

GH1 (6): VIG27_15190 [XIJ20837.1]; VIG27_15905 (AscB) [XIJ20973.1]; VIG27_11340 [XIJ20133.1]; VIG27_07845 [XIJ22944.1]; VIG27_16940 (fragment) [XIJ21164.1]; VIG27_01280 [XIJ21516.1]
GH2 (4): VIG27_07415 [XIJ22673.1]; VIG27_07400 [XIJ22670.1]; VIG27_14085 [XIJ20638.1]; VIG27_01720 [XIJ21598.1]
GH3 (4): VIG27_01710 [XIJ21596.1]; VIG27_16730 [XIJ21123.1]; VIG27_16735 [XIJ21124.1]; VIG27_15410 [XIJ20881.1]
GH4 (2): VIG27_02965 [XIJ21835.1]; VIG27_11355 [XIJ20136.1]
GH5 (1): VIG27_15270 [XIJ20853.1]
GH10 (1): VIG27_12880 [XIJ20412.1]
GH18 (2): VIG27_04430 [XIJ22115.1]; VIG27_01505 [XIJ21559.1]
GH23 (1): VIG27_13630 [XIJ20549.1]
GH25 (2): VIG27_05140 [XIJ22927.1]; VIG27_14775 [XIJ20758.1]
GH26+CBM23 (1): VIG27_05980 [XIJ22402.1]
GH28 (4): VIG27_04960 [XIJ22218.1]; VIG27_03355 [XIJ21906.1]; VIG27_15875 [XIJ20967.1]; VIG27_05885 (fragment) [XIJ22383.1]
GH31 (1): VIG27_05890 [XIJ22384.1]
GH32 (2): VIG27_05800 [XIJ22366.1]; VIG27_05870 [XIJ22380.1]
GH33 (2): VIG27_01070 [XIJ21477.1]; VIG27_00210 [XIJ21322.1]
GH36 (1): VIG27_01255 [XIJ21511.1]
GH38 (2): VIG27_11180 [XIJ20102.1]; VIG27_03010 [XIJ21844.1]
GH42 (1): VIG27_15260 [XIJ20851.1]
GH43 (3): VIG27_03560 [XIJ21945.1]; VIG27_07835 [XIJ22755.1]; VIG27_17600 [XIJ21289.1]
GH43+CBM91 (4): VIG27_08215 [XIJ22823.1]; VIG27_01250 [XIJ21510.1]; VIG27_15255 [XIJ20850.1]; VIG27_03555 [XIJ21944.1]
GH51 (1): VIG27_14115 [XIJ20644.1]
GH67 (1): VIG27_01725 [XIJ21599.1]
GH73 (1): VIG27_05440 [XIJ22303.1]
GH77 (1): VIG27_14995 (MalQ) [XIJ20801.1]
GH78 (3): VIG27_05690 [XIJ22346.1]; VIG27_15415 [XIJ20882.1]; VIG27_05815 [XIJ22369.1]
GH88 (2): VIG27_07405 [XIJ22671.1]; VIG27_01240 [XIJ21508.1]
GH94 (1): VIG27_07870 [XIJ22761.1]
GH105 (3): VIG27_03310 [XIJ21897.1]; VIG27_02980 [XIJ21838.1]; VIG27_04930 [XIJ22212.1]
GH106 (1): VIG27_15390 [XIJ20877.1]
GH126 (1): VIG27_00405 [XIJ21358.1]
GH127 (1): VIG27_09400 [XIJ19767.1]
GH130 (2): VIG27_05970 [XIJ22400.1]; VIG27_05960 [XIJ22398.1]
GH154 (2): VIG27_01235 [XIJ21507.1]; VIG27_07410 [XIJ22672.1]
GH172 (1): VIG27_05865 [XIJ22379.1]
GH190 (1): VIG27_05215 [XIJ22262.1]
GHnc (1): VIG27_17615 [XIJ21292.1]
GT1 (3): VIG27_11115 [XIJ20089.1]; VIG27_14685 (PssD) (fragment) [XIJ20741.1]; VIG27_14680 (fragment) [XIJ20740.1]
GT2 (17): VIG27_14705 [XIJ20745.1]; VIG27_10710 [XIJ20011.1]; VIG27_14660 [XIJ20736.1]; VIG27_14645 [XIJ20733.1]; VIG27_13940 [XIJ20610.1]; VIG27_14840 [XIJ20771.1]; VIG27_14510 [XIJ20706.1]; VIG27_14855 [XIJ20774.1]; VIG27_14890 [XIJ20780.1]; VIG27_13935 [XIJ20609.1]; VIG27_14780 [XIJ20759.1]; VIG27_00390 [XIJ21355.1]; VIG27_14895 [XIJ20781.1]; VIG27_14500 [XIJ20704.1]; VIG27_00370 [XIJ21351.1]; VIG27_13905 [XIJ20603.1]; VIG27_14875 [XIJ20777.1]
GT2+GT2 (1): VIG27_14505 [XIJ20705.1]
GT2+GT4 (1): VIG27_14815 [XIJ20766.1]
GT4 (2): VIG27_14670 [XIJ20738.1]; VIG27_14715 [XIJ20747.1]
GT5 (1): VIG27_03950 (GlgA) [XIJ22022.1]
GT8 (1): VIG27_14900 [XIJ20782.1]
GT28 (1): VIG27_00830 [XIJ21439.1]
GT32 (1): VIG27_14650 [XIJ20734.1]
GT35 (1): VIG27_11930 [XIJ20236.1]
GT51 (3): VIG27_06555 [XIJ22510.1]; VIG27_05340 [XIJ22283.1]; VIG27_04265 [XIJ22083.1]
GT119 (4): VIG27_08530 [XIJ22883.1]; VIG27_10505 [XIJ19974.1]; VIG27_09720 [XIJ19825.1]; VIG27_10920 [XIJ20051.1]
GT127 (1): VIG27_14690 (fragment) [XIJ20742.1]
GTnc (3): VIG27_02220 [XIJ22912.1]; VIG27_14700 [XIJ20744.1]; VIG27_14710 [XIJ20746.1]
PL1 (1): VIG27_11525 [XIJ20167.1]
PL1+CBM108+CE8 (1): VIG27_05480 [XIJ22311.1]
PL9 (2): VIG27_00230 [XIJ21325.1]; VIG27_04555 [XIJ22138.1]
PL11 (1): VIG27_08970 [XIJ19686.1]
PL11+CE12 (1): VIG27_03305 [XIJ21896.1]
PL26 (1): VIG27_03300 [XIJ21895.1]
PL33 (1): VIG27_07370 [XIJ22664.1]
CE2 (1): VIG27_05975 [XIJ22401.1]
CE4 (3): VIG27_10725 (PdaA) [XIJ20014.1]; VIG27_03140 [XIJ21863.1]; VIG27_01950 [XIJ21641.1]
CE8 (1): VIG27_09480 [XIJ19780.1]
CE9 (1): VIG27_01625 (NagA) [XIJ22908.1]
CE12 (2): VIG27_03565 [XIJ21946.1]; VIG27_04560 (fragment) [XIJ22139.1]
CE17 (1): VIG27_05985 [XIJ22403.1]
CE20 (1): VIG27_01715 [XIJ21597.1]
CBM16 (1): VIG27_11175 [XIJ20101.1]
CBM34+GH13 (1): VIG27_16545 [XIJ21086.1]
CBM48+GH13 (2): VIG27_17035 [XIJ21182.1]; VIG27_00745 (GlgB) [XIJ21423.1]
CBM50 (4): VIG27_13950 [XIJ20612.1]; VIG27_00275 [XIJ21334.1]; VIG27_01790 [XIJ21612.1]; VIG27_13265 [XIJ20487.1]
CBM50+CBM50+CBM50 (1): VIG27_04080 [XIJ22048.1]
CBM50+CBM50+GH18 (1): VIG27_03520 [XIJ21937.1]